L-histidine degradation into L-glutamate in Sphingobium wenxiniae LL03

Class: Amino-acid degradation. Proteins placed by automatic annotation (unreviewed entries).

Sub-pathway: N-formimidoyl-L-glutamate from L-histidine
Step 1 of 3: histidine ammonia-lyase (EC 4.3.1.3). Genes: hutH (L485_16545, T0GER0)
  L-histidine = trans-urocanate + NH4(+) [RHEA:21232]
Step 2 of 3: urocanate hydratase (EC 4.2.1.49). Genes: hutU (L485_16535, T0HIF1)
  4-imidazolone-5-propanoate = trans-urocanate + H2O [RHEA:13101]
Step 3 of 3: imidazolonepropionase (EC 3.5.2.7). Genes: hutI (L485_16550, T0GGG3)
  4-imidazolone-5-propanoate + H2O = N-formimidoyl-L-glutamate [RHEA:23660]
